One subsystem of EMBL GEMs Saccharomonospora marina XMU15, a genome-scale metabolic model of Saccharomonospora marina XMU15: 11 reactions and 3 genes.
The model file names no subsystems; reactions are grouped by the subsystem or pathway that their identifiers have in BiGG, VMH, KEGG or MetaCyc, so a group may be only a fragment of its pathway.

1. FASm220
   3 H+ + (S)-Methylmalonyl-CoA + 2 NADPH + Arachidic acid → CO2 + CoA + H2O + 2 NADP+ + Methyl behenic acid  (cytosol)
   Genes: WP_009155792.1

2. FASm240
   3 H+ + (S)-Methylmalonyl-CoA + 2 NADPH + Methyl behenic acid → CO2 + CoA + H2O + 2 NADP+ + Dimethyl lignoceric acid  (cytosol)
   Genes: WP_009155792.1

3. FASm260
   3 H+ + (S)-Methylmalonyl-CoA + 2 NADPH + Dimethyl lignoceric acid → CO2 + CoA + H2O + 2 NADP+ + Tri-methyl hexacosanoate  (cytosol)
   Genes: WP_009155792.1

4. FASm280
   3 H+ + (S)-Methylmalonyl-CoA + 2 NADPH + Tri-methyl hexacosanoate → CO2 + CoA + H2O + 2 NADP+ + Tetra-methyl octacosanoate  (cytosol)
   Genes: WP_009155792.1

5. PDIMAS
   2 H+ + 2 Tetra-methyl octacosanoate + Phthiocerol A → 2 H2O + Phthiocerol dimycocerosate A (Mtb)  (cytosol)

6. GGLUCT2
   5 L Glutamyl L alanine → L-Alanine + 5-Oxoproline  (cytosol)

7. ARACHTA
   Acyl carrier protein + Arachidyl coenzyme A ⇌ CoA + Eicosanoyl-ACP (n-C20:0)  (cytosol)

8. PREPTHS
   14 H+ + 2 Malonyl-CoA + 2 (S)-Methylmalonyl-CoA + 10 NADPH + Eicosanoyl-ACP (n-C20:0) → 2 CO2 + 4 CoA + 5 H2O + 10 NADP+ + Phthiocerol precursor bound ACP  (cytosol)
   Genes: WP_009155792.1 and WP_009155818.1 and WP_009156126.1

9. PREPHACPH
   H2O + Phthiocerol precursor bound ACP → Acyl carrier protein + H+ + Phthiocerol precursor  (cytosol)

10. PHTHDLS
   H+ + Phthiocerol precursor → CO2 + Phthiodolone  (cytosol)

11. PHTHS
   S-Adenosyl-L-methionine + NADPH + Phthiodolone → S-Adenosyl-L-homocysteine + NADP+ + Phthiocerol A  (cytosol)

Genes: WP_009155792.1, WP_009155818.1, WP_009156126.1

Subsystem: Membrane Metabolism